L-tyrosine biosynthesis in Desulfuribacillus stibiiarsenatis

Class: Amino-acid biosynthesis. Proteins placed by automatic annotation (unreviewed entries).

Sub-pathway: (4-hydroxyphenyl)pyruvate from prephenate (NAD(+) route)
Step 1 of 1: prephenate dehydrogenase (EC 1.3.1.12). Genes: BHU72_03915 (A0A1E5L773)
  prephenate + NAD(+) = 3-(4-hydroxyphenyl)pyruvate + CO2 + NADH [RHEA:13869]
